Isomerases: racemases and epimerases (EC 5.1) in the metabolic network rhea_XANCP of Xanthomonas campestris pv. campestris (strain ATCC 33913 / DSM 3586 / NCPPB 528 / LMG 568 / P 25)

- 4-hydroxyproline epimerase: trans-4-hydroxy-L-proline <=> cis-4-hydroxy-D-proline [generic compartment 1]. Genes: XCC2415. EC 5.1.1.8
- L-fucose mutarotase: beta-L-fucose <=> alpha-L-fucose [generic compartment 1]. Genes: XCC4070. EC 5.1.3.29
- alanine racemase: D-alanine <=> L-alanine [generic compartment 1]. Genes: XCC3647. EC 5.1.1.1
- diaminopimelate epimerase: meso-2,6-diaminopimelate <=> (2S,6S)-2,6-diaminopimelate [generic compartment 1]. Genes: XCC3499. EC 5.1.1.7
